Pathway: Cobalamin transport and metabolism - Mycobacterium kubicae
KEGG pathway mku04980
Organism: Mycobacterium kubicae (Prokaryotes > Bacteria > Actinomycetota > Mycobacterium)
Genes are placed on KEGG's reference pathway by orthology. The organism may not use every step.
Class: Organismal Systems > Digestive system

[Interactions and regulation (reference wiring, genes placed by orthology)]
  I2456_19330 [MMAB] activates Cob(II)alamin by binding.
  Cobamide coenzyme activates mutA/scpA.
  Cobamide coenzyme binds meaB/I2456_22910 [MMAA].
  meaB/I2456_22910 [MMAA] binds mutA/scpA.

[Genes]
  I2456_19330: cob(I)yrinic acid a,c-diamide adenosyltransferase [K00798; EC 2.5.1.17]
  meaB (I2456_11420): methylmalonyl Co-A mutase-associated GTPase MeaB [K07588; EC 3.6.5.-]
  I2456_22910: methylmalonyl Co-A mutase-associated GTPase MeaB [K07588; EC 3.6.5.-]
  mutA (I2456_11410): methylmalonyl-CoA mutase small subunit [K01847; EC 5.4.99.2]
  scpA (I2456_11415): methylmalonyl-CoA mutase [K01847; EC 5.4.99.2]
  metH (I2456_15250): methionine synthase [K00548; EC 2.1.1.13]
